Glycoside Hydrolase family GH17
===============================

CAZy family.
Mechanism: Retaining e
Clan: GH-A
3D Structure Status: ( β / α ) 8 barrel
Catalytic Nucleophile/Base: Glu (experimental)
Catalytic Proton Donor: Glu (experimental)

Activities (name, then the residues and bonds around the reacting bond, then the reactant):
EC 3.2.1.39: glucan endo-b-1,3-glucosidase bDGlcp 1,3 bDGlcp 1,3 bDGlcp 1,3 bDGlcp H2O
EC 3.2.1.58: glucan exo-b-1,3-glucosidase [bDGlcp 1,3 bDGlcp 1,3 bDGlcp H2O
EC 3.2.1.73: MLG endo-b-1,4-glucosidase bDGlcp 1,3/4 bDGlcp 1,4 bDGlcp 1,3/4 bDGlcp H2O
EC 3.2.1.175: abscisate b-glucosidase [bDGlcp 1,X abscisate H2O
EC 2.4.1.-: b-1,3-glucanosyltransglucosidase bDGlcp 1,3 bDGlcp 1,3 bDGlcp 1,3 bDGlcp e-1,3-bDGlcp
EC 2.4.1.-: laminarin b-1,6-glucanosyltransglucosidase bDGlcp 1,3 bDGlcp 1,6 bDGlcp 1,3 DGlcp e-1,3-DGlcp
Characterized enzymes:
β-1,3-glucanosyltransglucosidase (Glt7; Avin_39140), EC 2.4.1.- - Azotobacter vinelandii DJ ATCC BAA-1303; GenBank ACO80054.1; UniProt C1DSW1
cyclic β-1-3-glucan synthase (NdvB; Glt20; blr4614), EC 2.4.1.- - Bradyrhizobium diazoefficiens USDA 110; GenBank BAC49879.1; UniProt O87342, Q89LD1
laminarin β-1,6-glucanosyltransglucosidase (MlGH17B), EC 3.2.1.39, 2.4.1.- - Flagellimonas lutaonensis ISCAR-4703; GenBank WIW39500.1
laminarinase (FaGH17A; BN863_18720), EC 3.2.1.39 - Formosa agariphila KMM 3901; GenBank CDF79584.1; UniProt T2KNL2
debranched laminarin-specific exo-β-1,3-glucanase ( (FbGH17B; FORMB_24740), EC 3.2.1.58 - Formosa sp. Hel1_33_131; GenBank AOR29491.1; UniProt A0A1D7Y1M4
laminarinase (FbGH17A; FORMB_24720), EC 3.2.1.39 - Formosa sp. Hel1_33_131; GenBank AOR29489.1; UniProt A0A1D7Y259; PDB 6FCG
cyclic β-1-3-glucan synthase (NdvB; Glt1; PA1163), EC 2.4.1.- - Pseudomonas aeruginosa PAO1; GenBank AAG04552.1; UniProt Q9I4H4
β-1,3-glucanosyltransglucosidase (Glt3; PP1526), EC 2.4.1.- - Pseudomonas putida KT2440; GenBank AAN67147.1; UniProt Q88MP4
laminarinase (VbGH17A; B003_13785), EC 3.2.1.39 - Vibrio breoganii 1C10; GenBank OEF87991.1
endo-β-1,3-glucanase (VvGH17; AOT11_01225), EC 3.2.1.39 - Vibrio vulnificus NBRC 15645 = ATCC 27562; GenBank ASM98089.1
endo-β-1,3-glucanase / ABA-β-glucosidase (BG2;Bgl2;PR2;PR-2;AtBG2;At3g57260), EC 3.2.1.175 - Arabidopsis thaliana; GenBank CAB68132.1; UniProt A0A1I9LMG6, A0A7G2EVQ9, B0ZUL6, B0ZUN9, B0ZUR7, B0ZUU3, P33157, Q8H7B4
β-1,3-glucan transglucosidase (branching enzyme) (Bgt2; AfBgt2; Afu3g00270; AFUA_3G00270), EC 2.4.1.- - Aspergillus fumigatus Af293; GenBank EAL86311.1
β-1,3-glucanosyltransferase (Bgt1; Bgl2), EC 2.4.1.- - Aspergillus fumigatus CBS 144.89; GenBank CAE47872.1; UniProt O59909, Q6MYY7
β-1,3-glucanase (AN4700.2), EC 3.2.1.39 - Aspergillus nidulans FGSC A4; GenBank EAA60742.1; UniProt C8VAX6, Q5B430
lichenase, EC 3.2.1.73 - Avena sativa; GenBank CAA78834.1; UniProt Q42518
endo-β-1,3-glucanase (Oglc13), EC 3.2.1.39 - Avena sativa; GenBank AAP33176.1; UniProt Q84LJ5, Q9LLS8
endo-β-1,3-glucanase 2 (Glu2), EC 3.2.1.39 - Beta vulgaris subsp. vulgaris; GenBank CAA53545.1; UniProt Q9XFW8
exo-β-1,3-glucanase (Bgl2), EC 3.2.1.58 - Candida albicans; GenBank AAA21151.1; UniProt P43070
β-1,3-glucanase (CcGlu17A) (Glu17A), EC 3.2.1.58 - Chaetomium cupreum; GenBank AFM43656.1; UniProt I6RAK0
endo-β-1,3-glucanase, EC 3.2.1.39 - Cichorium intybus x Cichorium endivia; GenBank CAA09765.1; UniProt O82673
endo-β-1,3-glucanase, EC 3.2.1.39 - Citrus sinensis; GenBank CAA03908.1; UniProt O23783
β-1,3-glucanase / pollen allergen CJP38, EC 3.2.1.39 - Cryptomeria japonica; GenBank BAD93486.1; UniProt Q588B8; PDB 6JMS
basic β-1,3-glucanase (DbGluc1), EC 3.2.1.39 - Drosera binata; GenBank QHN63859.1; UniProt A0A6B9UJZ6
endo-β-1,3-glucanase (EGL; EgCel17A) (Cel17A), EC 3.2.1.39 - Euglena gracilis; GenBank BAR45479.1; UniProt A0A0E4FMV4
β-1,3-glucanase (Fra e 9.01), EC 3.2.1.39 - Fraxinus excelsior; GenBank AHL24654.1; UniProt W8NXM8
endo-β-1,3-glucanase, EC 3.2.1.39 - Glycine max; GenBank AAA33946.1; UniProt C6TL98, Q03773
endo-β-1,3-glucanase (SGLU5;EGaseB), EC 3.2.1.39 - Glycine max; GenBank AAR26001.1; UniProt C6TGA8, Q6S9W0
endo-β-1,3-glucanase GI, EC 3.2.1.39 - Hordeum vulgare; GenBank AAC14696.1; UniProt O65189
endo-β-1,3-glucanase GII (Bgl32; E-LAMHV), EC 3.2.1.39 - Hordeum vulgare; GenBank AAA32958.1; UniProt O64938, P15737, Q8S3U1; PDB 1GHS
endo-β-1,3-glucanase GI, EC 3.2.1.39 - Hordeum vulgare; GenBank AAA32960.1; UniProt P34742
endo-β-1,3-glucanase GIII, EC 3.2.1.39 - Hordeum vulgare; GenBank CAA47473.1; UniProt Q02126
endo-β-1,3-glucanase GV, EC 3.2.1.39 - Hordeum vulgare; GenBank AAA21564.1; UniProt Q02438
endo-β-1,3-1,4-glucanase II (EII) / lichenase II / β-glucosidase II (Glb2), EC 3.2.1.73 - Hordeum vulgare 1803523A; GenBank AAA32962.1; UniProt P12257; PDB 1AQ0, 1GHR
endo-β-1,3-glucanase (Ypr2;Hv34), EC 3.2.1.39 - Hordeum vulgare subsp. vulgare; GenBank AAC39322.1; UniProt O50007
endo-β-1,3-1,4-glucanase I (EI) / lichenase I, EC 3.2.1.73 - Hordeum vulgare subsp. vulgare; GenBank CAA36801.1; UniProt Q02345, Q7DM44
endo-β-1,3-glucanase, EC 3.2.1.39 - Lathyrus oleraceus; GenBank AAA33648.1; UniProt Q03467
endo-β-1,3-glucanase (Aglu1), EC 3.2.1.39 - Medicago sativa; GenBank AAB41551.1; UniProt Q40314
endo-β-1,3-glucanase / allergen (Mus a 5), EC 3.2.1.39 - Musa acuminata AAA Group; GenBank AAB82772.2; UniProt L7TT12, O22317, Q0Q293, Q9SQL1; PDB 2CYG
β-1,3-glucanase (Glu;MpGlu), EC 3.2.1.39 - Musa x paradisiaca; GenBank ABJ98942.1; UniProt A0FLG4
lichenase, EC 3.2.1.73 - Nicotiana plumbaginifolia; GenBank AAA51643.3; UniProt P07979, Q53X08
β-1,3-glucanase (Ggl1), EC 3.2.1.39 - Nicotiana tabacum; GenBank AAD33880.1; UniProt P52398, Q9SYX6
endo-β-1,3-glucanase, EC 3.2.1.39 - Nicotiana tabacum; GenBank AAA63542.1; UniProt P23547
endo-β-1,3-glucanase, EC 3.2.1.39 - Nicotiana tabacum; GenBank CAA38324.1; UniProt P36401
β-1,3-glucanase (Ole e 9;Ole9), EC 3.2.1.39 - Olea europaea; GenBank AAK58515.1; UniProt Q94G86
endo-1,3-β-glucanase (OsGln2;OsGlu13), EC 3.2.1.39 - Oryza sativa; GenBank AAL35900.1; UniProt G3FGU8, Q8W4V0
endo-β-1,3;1,4-glucanase (Os05g0375400;OsEgl1), EC 3.2.1.73 - Oryza sativa Japonica Group; GenBank AAT01345.1; UniProt B9FHT0, C6YXK0, Q0DIN2, Q40686, Q5UAW3, Q75K72, Q9ATR3
laminarin β-1,3-transglucanase (G7048), EC 2.4.1.- - Penicillium sumatraense 8AKP[A]
β-1,3-glucanosyltransferase (Bgt17A; RmBgt17A), EC 2.4.1.- - Rhizomucor miehei CAU432; GenBank AJO29715.1; UniProt A0A0K0M737, A0A0M3KKZ6, A0A0M3KKZ8; PDB 4WTP, 4WTR, 4WTS
exo-β-1,3-glucanase (Bgl2; Scw9; YGR282c;GP29), EC 3.2.1.39 - Saccharomyces cerevisiae S288c; GenBank AAA34648.1; UniProt P15703
β-1,3-glucanase A (GluA1;ScGluA1), EC 3.2.1.39 - Saccharum hybrid cultivar; GenBank AGQ89281.1; UniProt S5ILN0
β-1,3-glucanase D (GluD1;ScGluD1), EC 3.2.1.39 - Saccharum hybrid cultivar; GenBank AGQ89282.1; UniProt S5IN66, S5MFR9
endo-β-1,3-glucanase (GluB20-2;GLUB20-2), EC 3.2.1.39 - Solanum tuberosum; GenBank CAE52322.1; UniProt Q70C53; PDB 3UR7, 3UR8, 4GZI, 4GZJ
endo-β-1,3-glucanase (GluD;TaGluD), EC 3.2.1.39 - Triticum aestivum; GenBank CAA77085.1; UniProt A0A0A7ABW8, A0A0A7AC77, A0A9R1FCS1, O82716, Q4JH28, Q4JK90
lichenase, EC 3.2.1.73 - Triticum aestivum; GenBank CAA80493.1; UniProt A0A3B5Y195, Q07556, Q2V6H6, Q7DLM1
cyclic β-1-3-glucan synthase (NdvB;blr4614), EC 2.4.1.-, 2.4.1.- - Bradyrhizobium diazoefficiens USDA 110; GenBank AAC62210.1; UniProt O87342, Q89LD1
endo-β-1,3-glucanase (BG;BG3;PR3;AtBG3;At3g57240), EC 3.2.1.39 - Arabidopsis thaliana; GenBank NP_191283.2; UniProt F4J270, Q84R18, Q9M2M3, Q9ZRI3
β-1,3-glucanase (At5g42100/MJC20.21;ppap) (plasmodesmal), EC 3.2.1.39 - Arabidopsis thaliana; GenBank BAB08443.1; UniProt Q9FHX5
endo-β-1,3-glucanase, EC 3.2.1.39 - Atropa belladonna; GenBank CAC40755.1; UniProt Q93Y75
endo-β-1,3-glucanase (Bgl), EC 3.2.1.39 - Brassica rapa; GenBank CAA54952.1; UniProt P49236
endo-β-1,3-glucanase, EC 3.2.1.39 - Cicer arietinum; GenBank CAA10167.1; UniProt Q9ZP12
β-1,3-glucanase (fragment), EC 3.2.1.39 - Cichorium intybus x Cichorium endivia; GenBank CAB55309.1; UniProt Q9SBU2
β-1,3-glucanase (fragment), EC 3.2.1.39 - Cichorium intybus x Cichorium endivia; GenBank CAB55308.1; UniProt Q9SBU3
endo-β-1,3-glucanase (Ypr2;Sgn1), EC 3.2.1.39 - Glycine max; GenBank AAB03501.1; UniProt Q39900
endo-β-1,3-glucanase, EC 3.2.1.39 - Gossypium hirsutum; GenBank BAA21110.1; UniProt O23953
endo-β-1,3-glucanase, EC 3.2.1.39 - Gossypium hirsutum; GenBank CAA92278.1; UniProt P93153
endo-β-1,3-glucanase, EC 3.2.1.39 - Hevea brasiliensis; GenBank CAB38443.1; UniProt Q9FUC6, Q9ZP99
endo-β-1,3-glucanase (Hgn1;Hev b 2), EC 3.2.1.39 - Hevea brasiliensis; GenBank AAA87456.1; UniProt P52407
glucan endo-1,3-β-D-glucosidase, EC 3.2.1.39 - Hordeum vulgare subsp. vulgare; GenBank AAO85268.1; UniProt Q84V65
endo-β-1,3-glucanase, EC 3.2.1.39 - Nicotiana plumbaginifolia; GenBank CAA38540.1; UniProt P23431
endo-β-1,3-glucanase, EC 3.2.1.39 - Nicotiana tabacum; GenBank AAA34080.1; UniProt P15797
endo-β-1,3-glucanase, EC 3.2.1.39 - Nicotiana tabacum; GenBank CAA38302.1; UniProt P23432
endo-β-1,3-glucanase (Sp41B), EC 3.2.1.39 - Nicotiana tabacum; GenBank CAA38303.1; UniProt P23433
endo-β-1,3-glucanase, EC 3.2.1.39 - Nicotiana tabacum; GenBank AAA63539.1; UniProt P23546
endo-β-1,3-glucanase, EC 3.2.1.39 - Nicotiana tabacum; GenBank AAA63540.1; UniProt P27666
endo-β-1,3-glucanase (PrN), EC 3.2.1.39 - Nicotiana tabacum; GenBank AAA34105.1; UniProt P52396
endo-β-1,3-glucanase, EC 3.2.1.39 - Nicotiana tabacum; GenBank CAA82271.1; UniProt Q42944
endo-β-1,3-glucanase GGL4, EC 3.2.1.39 - Nicotiana tabacum; GenBank AAA34079.1; UniProt P52399
endo-β-1,3-glucanase (Gns5;OsGlu23), EC 3.2.1.39 - Oryza sativa; GenBank AAD10382.1; UniProt Q9ZNZ0
endo-β-1,3-glucanase (Gns8;OsGlu26), EC 3.2.1.39 - Oryza sativa; GenBank AAD10385.1; UniProt Q9ZNY7
endo-β-1,3-1,4-glucanase (OsEgl2;Os01g0942300), EC 3.2.1.73 - Oryza sativa Japonica Group; GenBank BAB85436.1; UniProt Q8S9P4
endo-β-1,3-glucanase (Os01g0801500), EC 3.2.1.39 - Oryza sativa Japonica Group; GenBank BAB86422.1; UniProt Q8S2G6, Q9ZNY8
endo-β-1,3-glucanase (OsGlu1;Os01g0940700), EC 3.2.1.39 - Oryza sativa Japonica Group; GenBank BAA77783.1; UniProt Q7F164
endo-β-1,3-glucanase (OsGlu2;OsGlu16;Os01g0713200), EC 3.2.1.39 - Oryza sativa Japonica Group; GenBank BAA77784.1; UniProt Q7F354, Q9SXY8
endo-β-1,3-glucanase (Gns2;OsGlu20;Os01g0944900), EC 3.2.1.39 - Oryza sativa Japonica Group; GenBank BAB63855.1; UniProt Q94CQ9, Q9ZNZ3
endo-β-1,3-glucanase (Gns3;OsGlu21;Os01g0944800), EC 3.2.1.39 - Oryza sativa Japonica Group; GenBank AAD10380.1; UniProt Q9ZNZ2
endo-β-1,3-glucanase (Gns4;OsGlu22;Os01g0944700), EC 3.2.1.39 - Oryza sativa Japonica Group; GenBank AAD10381.1; UniProt Q9ZNZ1
endo-β-1,3-glucanase (Gns6;OsGlu24;Os01g0940800), EC 3.2.1.39 - Oryza sativa Japonica Group; GenBank AAD10383.1; UniProt Q8S9R1, Q9ZNY9
endo-β-1,3-glucanase, EC 3.2.1.39 - Phaseolus vulgaris; GenBank CAA37289.1; UniProt P23535
β-1,3-glucanase (Gns2), EC 3.2.1.39 - Pisum sativum; GenBank CAB85903.1; UniProt Q9M4A9
endo-β-1,3-glucanase (PpGns1;Gns1), EC 3.2.1.39 - Prunus persica; GenBank AAA92013.1; UniProt P52408
β-1,3-glucanase (SgGN1), EC 3.2.1.39 - Salix gilgiana; GenBank BAA89481.1; UniProt Q9MBB5
endo-β-1,3-glucanase, EC 3.2.1.39 - Solanum lycopersicum; GenBank CAA52872.1; UniProt Q42890
endo-β-1,3-glucanase, EC 3.2.1.39 - Solanum lycopersicum; GenBank CAA52871.1; UniProt Q43778
endo-β-1,3-glucanase A, EC 3.2.1.39 - Solanum lycopersicum; GenBank AAA03617.1; UniProt Q01412
endo-β-1,3-glucanase B, EC 3.2.1.39 - Solanum lycopersicum; GenBank AAA03618.1; UniProt Q01413
acidic 1,3-β-glucanase (GluA1), EC 3.2.1.39 - Solanum tuberosum; GenBank AAN78309.1; UniProt Q8GUR4
acidic β-1,3-glucanase (GluA2), EC 3.2.1.39 - Solanum tuberosum; GenBank AAN78310.1; UniProt Q8GUR3
1,3-β-glucan glucanohydrolase (GluB8-1-3), EC 3.2.1.39 - Solanum tuberosum; GenBank CAE53273.1; UniProt Q70BW9
endo-β-1,3-glucanase, EC 3.2.1.39 - Solanum tuberosum; GenBank AAC19114.1; UniProt O65360
endo-β-1,3-glucanase 1 (GluB1), EC 3.2.1.39 - Solanum tuberosum; GenBank AAA88794.1; UniProt P52400
endo-β-1,3-glucanase 2 (Glub2), EC 3.2.1.39 - Solanum tuberosum; GenBank AAA18928.1; UniProt P52401
endo-β-1,3-glucanase 3 (GluB3), EC 3.2.1.39 - Solanum tuberosum; GenBank AAA19111.1; UniProt P52402
endo-β-1,3-glucanase (GluB), EC 3.2.1.39 - Solanum tuberosum; GenBank CAA08910.1; UniProt O82063
β-1,3-glucanase (SbGlu1;Sb03g045630;ORBIDRAFT_03g045630), EC 3.2.1.39 - Sorghum bicolor; GenBank EES02042.1
endo-β-1,3-glucanase (Glc1), EC 3.2.1.39 - Triticum aestivum; GenBank AAA90953.1; UniProt P52409
β-1,3-glucanase, EC 3.2.1.39 - Vitis vinifera; GenBank AAF44667.2; UniProt Q9M563
endo-β-1,3-glucanase G1, EC 3.2.1.39 - Vitis vinifera; GenBank CAB91554.1; UniProt Q9M3U4
endo-β-1,3-glucanase, EC 3.2.1.39 - Zea mays; GenBank AAA74320.1; UniProt P49237